# Migut.N01538 targets

Organism: Mimulus guttatus
Source: PlantRegMap
Method: promoter scan with the factor's binding motif, no further support

Genes with the motif in their promoter (1395):
Migut.A00047 Migut.A00131 Migut.A00153 Migut.A00176 Migut.A00227 Migut.A00233 Migut.A00254 Migut.A00262 Migut.A00281 Migut.A00321 Migut.A00336 Migut.A00364 Migut.A00433 Migut.A00438 Migut.A00456 Migut.A00474 Migut.A00475 Migut.A00481 Migut.A00501 Migut.A00503 Migut.A00511 Migut.A00518 Migut.A00546 Migut.A00561 Migut.A00582
Migut.A00584 Migut.A00591 Migut.A00598 Migut.A00601 Migut.A00615 Migut.A00635 Migut.A00636 Migut.A00657 Migut.A00677 Migut.A00731 Migut.A00736 Migut.A00766 Migut.A00799 Migut.A00803 Migut.A00820 Migut.A00881 Migut.A00920 Migut.A00927 Migut.A00954 Migut.A00969 Migut.A01025 Migut.A01079 Migut.A01080 Migut.A01090 Migut.A01141
Migut.A01147 Migut.A01156 Migut.A01177 Migut.A01182 Migut.A01183 Migut.A01184 Migut.A01189 Migut.A01193 Migut.A01194 Migut.A01197 Migut.A01210 Migut.A01211 Migut.A01215 Migut.A01217 Migut.A01218 Migut.A01219 Migut.A01222 Migut.A01223 Migut.A01224 Migut.A01225 Migut.A01226 Migut.A01227 Migut.A01229 Migut.A01230 Migut.A01231
Migut.A01233 Migut.A01234 Migut.A01236 Migut.A01238 Migut.A01239 Migut.A01242 Migut.B00057 Migut.B00083 Migut.B00097 Migut.B00139 Migut.B00203 Migut.B00207 Migut.B00208 Migut.B00233 Migut.B00239 Migut.B00245 Migut.B00255 Migut.B00280 Migut.B00337 Migut.B00338 Migut.B00358 Migut.B00437 Migut.B00445 Migut.B00454 Migut.B00457
Migut.B00458 Migut.B00482 Migut.B00488 Migut.B00500 Migut.B00505 Migut.B00669 Migut.B00740 Migut.B00761 Migut.B00777 Migut.B00778 Migut.B00786 Migut.B00789 Migut.B00793 Migut.B00827 Migut.B00842 Migut.B00857 Migut.B00869 Migut.B00880 Migut.B00885 Migut.B00893 Migut.B00907 Migut.B00916 Migut.B00937 Migut.B00963 Migut.B00964
Migut.B00989 Migut.B00997 Migut.B01019 Migut.B01030 Migut.B01046 Migut.B01047 Migut.B01049 Migut.B01076 Migut.B01105 Migut.B01107 Migut.B01138 Migut.B01143 Migut.B01147 Migut.B01238 Migut.B01242 Migut.B01260 Migut.B01261 Migut.B01263 Migut.B01264 Migut.B01293 Migut.B01363 Migut.B01375 Migut.B01377 Migut.B01383 Migut.B01385
Migut.B01396 Migut.B01404 Migut.B01496 Migut.B01512 Migut.B01558 Migut.B01582 Migut.B01593 Migut.B01613 Migut.B01623 Migut.B01624 Migut.B01631 Migut.B01651 Migut.B01695 Migut.B01698 Migut.B01708 Migut.B01715 Migut.B01750 Migut.B01763 Migut.B01771 Migut.B01776 Migut.B01798 Migut.B01805 Migut.B01819 Migut.B01835 Migut.B01872
Migut.B01879 Migut.B01890 Migut.C00010 Migut.C00015 Migut.C00028 Migut.C00029 Migut.C00044 Migut.C00045 Migut.C00059 Migut.C00156 Migut.C00164 Migut.C00193 Migut.C00203 Migut.C00204 Migut.C00205 Migut.C00206 Migut.C00299 Migut.C00307 Migut.C00309 Migut.C00409 Migut.C00489 Migut.C00511 Migut.C00514 Migut.C00523 Migut.C00524
Migut.C00530 Migut.C00532 Migut.C00540 Migut.C00579 Migut.C00599 Migut.C00616 Migut.C00636 Migut.C00665 Migut.C00702 Migut.C00713 Migut.C00715 Migut.C00729 Migut.C00733 Migut.C00743 Migut.C00756 Migut.C00776 Migut.C00788 Migut.C00801 Migut.C00876 Migut.C00897 Migut.C00903 Migut.C00978 Migut.C00982 Migut.C00996 Migut.C01035
Migut.C01046 Migut.C01055 Migut.C01070 Migut.C01088 Migut.C01095 Migut.C01119 Migut.C01156 Migut.C01173 Migut.C01227 Migut.C01228 Migut.C01233 Migut.C01251 Migut.C01271 Migut.C01316 Migut.C01378 Migut.C01379 Migut.C01393 Migut.C01394 Migut.C01409 Migut.C01410 Migut.D00002 Migut.D00019 Migut.D00055 Migut.D00062 Migut.D00073
Migut.D00154 Migut.D00223 Migut.D00286 Migut.D00287 Migut.D00294 Migut.D00298 Migut.D00303 Migut.D00310 Migut.D00316 Migut.D00332 Migut.D00350 Migut.D00357 Migut.D00377 Migut.D00419 Migut.D00422 Migut.D00482 Migut.D00512 Migut.D00514 Migut.D00549 Migut.D00589 Migut.D00613 Migut.D00622 Migut.D00630 Migut.D00670 Migut.D00682
Migut.D00683 Migut.D00723 Migut.D00725 Migut.D00754 Migut.D00816 Migut.D00861 Migut.D00871 Migut.D00877 Migut.D00895 Migut.D00896 Migut.D00919 Migut.D00920 Migut.D00933 Migut.D00966 Migut.D00968 Migut.D00974 Migut.D01035 Migut.D01074 Migut.D01082 Migut.D01100 Migut.D01132 Migut.D01134 Migut.D01135 Migut.D01221 Migut.D01241
Migut.D01242 Migut.D01246 Migut.D01257 Migut.D01258 Migut.D01268 Migut.D01288 Migut.D01294 Migut.D01309 Migut.D01322 Migut.D01440 Migut.D01447 Migut.D01490 Migut.D01500 Migut.D01549 Migut.D01562 Migut.D01574 Migut.D01589 Migut.D01658 Migut.D01691 Migut.D01758 Migut.D01759 Migut.D01760 Migut.D01762 Migut.D01795 Migut.D01826
Migut.D01836 Migut.D01847 Migut.D01869 Migut.D01890 Migut.D01908 Migut.D01946 Migut.D01957 Migut.D02023 Migut.D02032 Migut.D02039 Migut.D02098 Migut.D02108 Migut.D02145 Migut.D02150 Migut.D02155 Migut.D02168 Migut.D02177 Migut.D02204 Migut.D02206 Migut.D02207 Migut.D02243 Migut.D02263 Migut.D02272 Migut.D02279 Migut.D02287
Migut.D02311 Migut.D02315 Migut.D02326 Migut.D02385 Migut.D02408 Migut.D02427 Migut.D02435 Migut.D02442 Migut.D02446 Migut.D02454 Migut.D02462 Migut.D02471 Migut.D02475 Migut.D02479 Migut.D02526 Migut.D02538 Migut.D02544 Migut.D02546 Migut.E00008 Migut.E00016 Migut.E00051 Migut.E00052 Migut.E00069 Migut.E00111 Migut.E00115
Migut.E00179 Migut.E00197 Migut.E00199 Migut.E00260 Migut.E00285 Migut.E00365 Migut.E00379 Migut.E00408 Migut.E00411 Migut.E00428 Migut.E00434 Migut.E00498 Migut.E00506 Migut.E00513 Migut.E00537 Migut.E00573 Migut.E00589 Migut.E00591 Migut.E00600 Migut.E00606 Migut.E00611 Migut.E00627 Migut.E00643 Migut.E00651 Migut.E00652
Migut.E00664 Migut.E00678 Migut.E00706 Migut.E00801 Migut.E00808 Migut.E00836 Migut.E00886 Migut.E00910 Migut.E00913 Migut.E00932 Migut.E00949 Migut.E00958 Migut.E00964 Migut.E00967 Migut.E00974 Migut.E01007 Migut.E01012 Migut.E01013 Migut.E01021 Migut.E01078 Migut.E01095 Migut.E01102 Migut.E01199 Migut.E01222 Migut.E01260
Migut.E01272 Migut.E01283 Migut.E01334 Migut.E01366 Migut.E01395 Migut.E01404 Migut.E01414 Migut.E01415 Migut.E01422 Migut.E01459 Migut.E01496 Migut.E01506 Migut.E01517 Migut.E01519 Migut.E01527 Migut.E01543 Migut.E01578 Migut.E01584 Migut.E01595 Migut.E01596 Migut.E01599 Migut.E01618 Migut.E01637 Migut.E01670 Migut.E01681
Migut.E01685 Migut.E01727 Migut.E01779 Migut.F00012 Migut.F00028 Migut.F00041 Migut.F00042 Migut.F00075 Migut.F00087 Migut.F00089 Migut.F00090 Migut.F00121 Migut.F00174 Migut.F00228 Migut.F00231 Migut.F00239 Migut.F00330 Migut.F00374 Migut.F00412 Migut.F00413 Migut.F00428 Migut.F00429 Migut.F00458 Migut.F00462 Migut.F00475
Migut.F00487 Migut.F00517 Migut.F00532 Migut.F00555 Migut.F00560 Migut.F00611 Migut.F00643 Migut.F00644 Migut.F00692 Migut.F00693 Migut.F00702 Migut.F00755 Migut.F00756 Migut.F00765 Migut.F00796 Migut.F00903 Migut.F00942 Migut.F00952 Migut.F00975 Migut.F00976 Migut.F01000 Migut.F01020 Migut.F01021 Migut.F01032 Migut.F01082
Migut.F01084 Migut.F01094 Migut.F01110 Migut.F01124 Migut.F01215 Migut.F01252 Migut.F01273 Migut.F01277 Migut.F01290 Migut.F01296 Migut.F01312 Migut.F01316 Migut.F01368 Migut.F01383 Migut.F01416 Migut.F01417 Migut.F01418 Migut.F01435 Migut.F01437 Migut.F01458 Migut.F01523 Migut.F01551 Migut.F01555 Migut.F01559 Migut.F01563
Migut.F01584 Migut.F01587 Migut.F01598 Migut.F01615 Migut.F01617 Migut.F01698 Migut.F01731 Migut.F01752 Migut.F01786 Migut.F01796 Migut.F01803 Migut.F01818 Migut.F01833 Migut.F01846 Migut.F01847 Migut.F01848 Migut.F01894 Migut.F01922 Migut.F01947 Migut.F01960 Migut.F01969 Migut.F01974 Migut.F02017 Migut.F02029 Migut.F02032
Migut.F02054 Migut.F02097 Migut.F02100 Migut.F02101 Migut.F02108 Migut.G00022 Migut.G00042 Migut.G00044 Migut.G00059 Migut.G00064 Migut.G00157 Migut.G00158 Migut.G00161 Migut.G00234 Migut.G00259 Migut.G00265 Migut.G00286 Migut.G00297 Migut.G00309 Migut.G00350 Migut.G00367 Migut.G00376 Migut.G00412 Migut.G00426 Migut.G00429
Migut.G00440 Migut.G00451 Migut.G00476 Migut.G00478 Migut.G00484 Migut.G00488 Migut.G00517 Migut.G00520 Migut.G00536 Migut.G00573 Migut.G00577 Migut.G00587 Migut.G00611 Migut.G00613 Migut.G00626 Migut.G00658 Migut.G00673 Migut.G00683 Migut.G00712 Migut.G00728 Migut.G00737 Migut.G00750 Migut.G00755 Migut.G00761 Migut.G00791
Migut.G00795 Migut.G00812 Migut.G00824 Migut.G00838 Migut.G00886 Migut.G00890 Migut.G00893 Migut.G00895 Migut.G00900 Migut.G00945 Migut.G00985 Migut.G01025 Migut.G01045 Migut.G01073 Migut.G01094 Migut.G01116 Migut.G01125 Migut.G01137 Migut.G01143 Migut.G01148 Migut.G01220 Migut.G01221 Migut.G01223 Migut.G01234 Migut.G01263
Migut.G01286 Migut.G01295 Migut.G01301 Migut.G01307 Migut.H00008 Migut.H00028 Migut.H00029 Migut.H00048 Migut.H00055 Migut.H00076 Migut.H00078 Migut.H00093 Migut.H00142 Migut.H00151 Migut.H00154 Migut.H00156 Migut.H00157 Migut.H00158 Migut.H00162 Migut.H00166 Migut.H00179 Migut.H00198 Migut.H00208 Migut.H00217 Migut.H00224
Migut.H00245 Migut.H00248 Migut.H00266 Migut.H00267 Migut.H00280 Migut.H00287 Migut.H00304 Migut.H00333 Migut.H00337 Migut.H00345 Migut.H00350 Migut.H00364 Migut.H00368 Migut.H00370 Migut.H00373 Migut.H00382 Migut.H00393 Migut.H00469 Migut.H00470 Migut.H00539 Migut.H00544 Migut.H00567 Migut.H00608 Migut.H00645 Migut.H00650
Migut.H00668 Migut.H00669 Migut.H00679 Migut.H00688 Migut.H00690 Migut.H00738 Migut.H00746 Migut.H00793 Migut.H00797 Migut.H00824 Migut.H00835 Migut.H00840 Migut.H00865 Migut.H00889 Migut.H00905 Migut.H00908 Migut.H00928 Migut.H00952 Migut.H00956 Migut.H00987 Migut.H00988 Migut.H00989 Migut.H00999 Migut.H01010 Migut.H01052
Migut.H01061 Migut.H01101 Migut.H01135 Migut.H01150 Migut.H01155 Migut.H01157 Migut.H01159 Migut.H01161 Migut.H01174 Migut.H01200 Migut.H01205 Migut.H01221 Migut.H01239 Migut.H01242 Migut.H01250 Migut.H01253 Migut.H01254 Migut.H01261 Migut.H01344 Migut.H01360 Migut.H01369 Migut.H01402 Migut.H01462 Migut.H01576 Migut.H01579
Migut.H01597 Migut.H01654 Migut.H01658 Migut.H01697 Migut.H01709 Migut.H01713 Migut.H01714 Migut.H01734 Migut.H01754 Migut.H01756 Migut.H01769 Migut.H01774 Migut.H01789 Migut.H01835 Migut.H01861 Migut.H01881 Migut.H01891 Migut.H01914 Migut.H01918 Migut.H01920 Migut.H01926 Migut.H01930 Migut.H01935 Migut.H01941 Migut.H01945
Migut.H01971 Migut.H02001 Migut.H02012 Migut.H02031 Migut.H02048 Migut.H02068 Migut.H02070 Migut.H02071 Migut.H02077 Migut.H02091 Migut.H02120 Migut.H02134 Migut.H02202 Migut.H02234 Migut.H02259 Migut.H02283 Migut.H02302 Migut.H02328 Migut.H02332 Migut.H02370 Migut.H02373 Migut.H02374 Migut.H02377 Migut.H02394 Migut.H02397
Migut.H02421 Migut.H02448 Migut.H02486 Migut.H02496 Migut.H02499 Migut.H02513 Migut.H02524 Migut.H02528 Migut.H02541 Migut.H02553 Migut.I00052 Migut.I00128 Migut.I00134 Migut.I00150 Migut.I00167 Migut.I00194 Migut.I00203 Migut.I00235 Migut.I00237 Migut.I00239 Migut.I00246 Migut.I00248 Migut.I00313 Migut.I00320 Migut.I00406
Migut.I00412 Migut.I00420 Migut.I00434 Migut.I00442 Migut.I00459 Migut.I00525 Migut.I00528 Migut.I00532 Migut.I00554 Migut.I00593 Migut.I00597 Migut.I00606 Migut.I00608 Migut.I00610 Migut.I00642 Migut.I00662 Migut.I00750 Migut.I00764 Migut.I00765 Migut.I00840 Migut.I00912 Migut.I00921 Migut.I00962 Migut.I01037 Migut.I01052
Migut.I01073 Migut.I01165 Migut.I01166 Migut.I01172 Migut.I01178 Migut.I01185 Migut.I01199 Migut.I01200 Migut.J00026 Migut.J00045 Migut.J00062 Migut.J00075 Migut.J00142 Migut.J00169 Migut.J00178 Migut.J00217 Migut.J00237 Migut.J00266 Migut.J00268 Migut.J00281 Migut.J00339 Migut.J00380 Migut.J00390 Migut.J00398 Migut.J00404
Migut.J00411 Migut.J00418 Migut.J00422 Migut.J00473 Migut.J00479 Migut.J00576 Migut.J00620 Migut.J00643 Migut.J00688 Migut.J00702 Migut.J00717 Migut.J00735 Migut.J00750 Migut.J00752 Migut.J00760 Migut.J00839 Migut.J00887 Migut.J00915 Migut.J00931 Migut.J00934 Migut.J00949 Migut.J00961 Migut.J00989 Migut.J00997 Migut.J01003
Migut.J01021 Migut.J01025 Migut.J01065 Migut.J01072 Migut.J01128 Migut.J01162 Migut.J01175 Migut.J01180 Migut.J01210 Migut.J01231 Migut.J01246 Migut.J01252 Migut.J01269 Migut.J01278 Migut.J01295 Migut.J01313 Migut.J01314 Migut.J01347 Migut.J01379 Migut.J01380 Migut.J01393 Migut.J01400 Migut.J01424 Migut.J01461 Migut.J01473
Migut.J01515 Migut.J01522 Migut.J01550 Migut.J01579 Migut.J01663 Migut.J01681 Migut.J01682 Migut.J01692 Migut.J01734 Migut.J01751 Migut.J01757 Migut.J01766 Migut.J01794 Migut.J01802 Migut.J01811 Migut.J01812 Migut.J01848 Migut.K00013 Migut.K00068 Migut.K00096 Migut.K00098 Migut.K00103 Migut.K00169 Migut.K00197 Migut.K00220
Migut.K00221 Migut.K00238 Migut.K00243 Migut.K00258 Migut.K00264 Migut.K00309 Migut.K00332 Migut.K00335 Migut.K00397 Migut.K00453 Migut.K00510 Migut.K00528 Migut.K00574 Migut.K00584 Migut.K00614 Migut.K00662 Migut.K00667 Migut.K00685 Migut.K00724 Migut.K00728 Migut.K00767 Migut.K00796 Migut.K00805 Migut.K00809 Migut.K00837
Migut.K00856 Migut.K00871 Migut.K00911 Migut.K00921 Migut.K01000 Migut.K01005 Migut.K01018 Migut.K01028 Migut.K01037 Migut.K01095 Migut.K01100 Migut.K01108 Migut.K01111 Migut.K01140 Migut.K01141 Migut.K01150 Migut.K01152 Migut.K01179 Migut.K01196 Migut.K01232 Migut.K01255 Migut.K01290 Migut.K01360 Migut.K01369 Migut.K01396
Migut.K01447 Migut.K01471 Migut.K01479 Migut.L00053 Migut.L00061 Migut.L00065 Migut.L00069 Migut.L00075 Migut.L00080 Migut.L00086 Migut.L00090 Migut.L00109 Migut.L00112 Migut.L00192 Migut.L00194 Migut.L00208 Migut.L00223 Migut.L00260 Migut.L00282 Migut.L00295 Migut.L00322 Migut.L00353 Migut.L00392 Migut.L00420 Migut.L00465
Migut.L00478 Migut.L00496 Migut.L00506 Migut.L00511 Migut.L00514 Migut.L00529 Migut.L00537 Migut.L00545 Migut.L00552 Migut.L00562 Migut.L00576 Migut.L00580 Migut.L00582 Migut.L00584 Migut.L00594 Migut.L00607 Migut.L00672 Migut.L00679 Migut.L00703 Migut.L00704 Migut.L00745 Migut.L00746 Migut.L00762 Migut.L00817 Migut.L00843
Migut.L00846 Migut.L00859 Migut.L00871 Migut.L00875 Migut.L00895 Migut.L00924 Migut.L00970 Migut.L01014 Migut.L01060 Migut.L01086 Migut.L01101 Migut.L01118 Migut.L01132 Migut.L01239 Migut.L01244 Migut.L01257 Migut.L01271 Migut.L01323 Migut.L01373 Migut.L01402 Migut.L01429 Migut.L01495 Migut.L01506 Migut.L01510 Migut.L01520
Migut.L01535 Migut.L01550 Migut.L01675 Migut.L01687 Migut.L01709 Migut.L01726 Migut.L01761 Migut.L01831 Migut.L01927 Migut.L01958 Migut.L02002 Migut.L02005 Migut.L02044 Migut.M00025 Migut.M00054 Migut.M00068 Migut.M00074 Migut.M00081 Migut.M00087 Migut.M00092 Migut.M00129 Migut.M00181 Migut.M00183 Migut.M00185 Migut.M00197
Migut.M00199 Migut.M00232 Migut.M00236 Migut.M00238 Migut.M00240 Migut.M00245 Migut.M00250 Migut.M00327 Migut.M00334 Migut.M00344 Migut.M00370 Migut.M00428 Migut.M00464 Migut.M00477 Migut.M00484 Migut.M00485 Migut.M00525 Migut.M00543 Migut.M00576 Migut.M00577 Migut.M00601 Migut.M00610 Migut.M00613 Migut.M00629 Migut.M00638
Migut.M00655 Migut.M00671 Migut.M00679 Migut.M00681 Migut.M00684 Migut.M00689 Migut.M00714 Migut.M00717 Migut.M00721 Migut.M00743 Migut.M00817 Migut.M00818 Migut.M00829 Migut.M00836 Migut.M00848 Migut.M00874 Migut.M00946 Migut.M00958 Migut.M00973 Migut.M00982 Migut.M01025 Migut.M01072 Migut.M01112 Migut.M01116 Migut.M01162
Migut.M01164 Migut.M01174 Migut.M01183 Migut.M01196 Migut.M01197 Migut.M01304 Migut.M01306 Migut.M01357 Migut.M01378 Migut.M01390 Migut.M01394 Migut.M01414 Migut.M01420 Migut.M01457 Migut.M01481 Migut.M01513 Migut.M01521 Migut.M01528 Migut.M01548 Migut.M01571 Migut.M01591 Migut.M01612 Migut.M01614 Migut.M01635 Migut.M01646
Migut.M01662 Migut.M01689 Migut.M01721 Migut.M01750 Migut.M01755 Migut.M01769 Migut.M01775 Migut.M01777 Migut.M01824 Migut.M01826 Migut.M01830 Migut.M01996 Migut.M01998 Migut.N00032 Migut.N00072 Migut.N00120 Migut.N00135 Migut.N00152 Migut.N00171 Migut.N00186 Migut.N00187 Migut.N00237 Migut.N00240 Migut.N00263 Migut.N00284
Migut.N00317 Migut.N00359 Migut.N00422 Migut.N00428 Migut.N00432 Migut.N00459 Migut.N00466 Migut.N00547 Migut.N00561 Migut.N00598 Migut.N00604 Migut.N00609 Migut.N00632 Migut.N00634 Migut.N00644 Migut.N00650 Migut.N00651 Migut.N00674 Migut.N00712 Migut.N00717 Migut.N00724 Migut.N00729 Migut.N00733 Migut.N00764 Migut.N00768
Migut.N00771 Migut.N00785 Migut.N00830 Migut.N00877 Migut.N00879 Migut.N00892 Migut.N00959 Migut.N00993 Migut.N01000 Migut.N01024 Migut.N01078 Migut.N01085 Migut.N01124 Migut.N01137 Migut.N01140 Migut.N01183 Migut.N01196 Migut.N01197 Migut.N01212 Migut.N01216 Migut.N01234 Migut.N01241 Migut.N01248 Migut.N01256 Migut.N01287
Migut.N01294 Migut.N01308 Migut.N01323 Migut.N01349 Migut.N01351 Migut.N01395 Migut.N01421 Migut.N01455 Migut.N01466 Migut.N01469 Migut.N01488 Migut.N01509 Migut.N01512 Migut.N01574 Migut.N01600 Migut.N01617 Migut.N01640 Migut.N01647 Migut.N01719 Migut.N01750 Migut.N01753 Migut.N01758 Migut.N01804 Migut.N01808 Migut.N01835
Migut.N01860 Migut.N01864 Migut.N01865 Migut.N01876 Migut.N01898 Migut.N01929 Migut.N01950 Migut.N01957 Migut.N01988 Migut.N02037 Migut.N02040 Migut.N02042 Migut.N02052 Migut.N02053 Migut.N02068 Migut.N02098 Migut.N02108 Migut.N02131 Migut.N02202 Migut.N02232 Migut.N02286 Migut.N02335 Migut.N02343 Migut.N02373 Migut.N02395
Migut.N02411 Migut.N02425 Migut.N02430 Migut.N02431 Migut.N02443 Migut.N02486 Migut.N02536 Migut.N02544 Migut.N02571 Migut.N02573 Migut.N02595 Migut.N02610 Migut.N02616 Migut.N02624 Migut.N02646 Migut.N02651 Migut.N02657 Migut.N02684 Migut.N02687 Migut.N02717 Migut.N02718 Migut.N02742 Migut.N02746 Migut.N02747 Migut.N02757
Migut.N02758 Migut.N02762 Migut.N02768 Migut.N02820 Migut.N02836 Migut.N02860 Migut.N02878 Migut.N02893 Migut.N02959 Migut.N02973 Migut.N03003 Migut.N03010 Migut.N03038 Migut.N03073 Migut.N03083 Migut.N03101 Migut.N03102 Migut.N03137 Migut.N03139 Migut.N03141 Migut.N03152 Migut.N03185 Migut.N03187 Migut.N03191 Migut.N03193
Migut.N03229 Migut.N03242 Migut.N03273 Migut.N03290 Migut.N03329 Migut.N03360 Migut.N03361 Migut.N03367 Migut.O00056 Migut.O00077 Migut.O00162 Migut.O00171 Migut.O00198 Migut.O00205 Migut.O00233 Migut.O00243 Migut.O00251 Migut.O00273 Migut.O00274 Migut.O00279 Migut.O00300 Migut.O00328 Migut.O00344 Migut.O00351 Migut.O00372
Migut.O00373 Migut.O00376 Migut.O00397 Migut.O00451 Migut.O00490 Migut.O00494 Migut.O00538 Migut.O00540 Migut.O00541 Migut.O00572 Migut.O00588 Migut.O00593 Migut.O00595 Migut.O00626 Migut.O00639 Migut.O00644 Migut.O00649 Migut.O00654 Migut.O00656 Migut.O00663 Migut.O00667 Migut.O00671 Migut.O00676 Migut.O00680 Migut.O00690
Migut.O00698 Migut.O00701 Migut.O00710 Migut.O00711 Migut.O00712 Migut.O00716 Migut.O00744 Migut.O00775 Migut.O00780 Migut.O00785 Migut.O00787 Migut.O00805 Migut.O00815 Migut.O00840 Migut.O00899 Migut.O00934 Migut.O00940 Migut.O00941 Migut.O00958 Migut.O00965
